# Carbohydrate metabolism > galactose metabolism

Organism: Gossypium hirsutum
Source: MapMan bin assignment (PLAZA 5.0)

Carbohydrate metabolism > galactose metabolism > D-galactokinase (4):
- Gohir.D09G241800
- Gohir.A09G241000
- Gohir.D01G023559
- Gohir.A01G035000

Identifier: 3.7
Parent bin: Carbohydrate metabolism
Child terms with annotated genes: Carbohydrate metabolism > galactose metabolism > D-galactokinase (4)
